# Protein modification > glycosylation > N-linked glycosylation > oligosaccharyl transferase (OST) complex > component OST1

Organism: Anthoceros agrestis
Source: MapMan bin assignment (PLAZA 5.0)

Genes assigned to this bin (1):
- AagrBONN_evm.TU.Sc2ySwM_368.1805

Identifier: 18.1.1.5.1
Parent bin: Protein modification > glycosylation > N-linked glycosylation > oligosaccharyl transferase (OST) complex
